DTDP-L-rhamnose biosynthesis in Dongia mobilis

Class: Carbohydrate biosynthesis. Proteins placed by automatic annotation (unreviewed entries).

Member: dTDP-4-dehydrorhamnose 3,5-epimerase (EC 5.1.3.13). Genes: A8950_1653 (A0A4R6WZU2)
  dTDP-4-dehydro-6-deoxy-alpha-D-glucose = dTDP-4-dehydro-beta-L-rhamnose [RHEA:16969]
Member: dTDP-4-dehydrorhamnose reductase (EC 1.1.1.133). Genes: A8950_2611 (A0A4R6WLF7), A8950_1652 (A0A4R6WVL6)
  dTDP-beta-L-rhamnose + NADP(+) = dTDP-4-dehydro-beta-L-rhamnose + NADPH + H(+) [RHEA:21796]
